# Ether lipid metabolism - Moraxella catarrhalis 25239
KEGG pathway mcat00565
Organism: Moraxella catarrhalis 25239 (Prokaryotes > Bacteria > other Gammaproteobacteria > Moraxella)
Genes are placed on KEGG's reference pathway by orthology. The organism may not use every step.
Class: Metabolism > Lipid metabolism

Reactions:
* O-1-Alk-1-enyl-2-acyl-sn-glycero-3-phosphoethanolamine => 1-(1-Alkenyl)-sn-glycero-3-phosphoethanolamine. O-1-Alk-1-enyl-2-acyl-sn-glycero-3-phosphoethanolamine + H2O <=> 1-(1-Alkenyl)-sn-glycero-3-phosphoethanolamine + Carboxylate (R07379, EC 3.1.1.4). Catalysed by phospholipase A1/A2: MC25239_01343.
* 1-Radyl-2-acyl-sn-glycero-3-phosphocholine => 1-Organyl-2-lyso-sn-glycero-3-phosphocholine. 1-Radyl-2-acyl-sn-glycero-3-phosphocholine + H2O <=> 1-Organyl-2-lyso-sn-glycero-3-phosphocholine + Carboxylate (R07387, EC 3.1.1.4). Catalysed by phospholipase A1/A2: MC25239_01343.
